Pathway: Nicotinate and nicotinamide metabolism - Nitratifractor salsuginis
KEGG pathway nsa00760
Organism: Nitratifractor salsuginis (Prokaryotes > Bacteria > Campylobacterota > Nitratifractor)
Genes are placed on KEGG's reference pathway by orthology. The organism may not use every step.
Class: Metabolism > Metabolism of cofactors and vitamins

NAD biosynthesis, aspartate => quinolinate => NAD (module M00115, complete in this genome)
Step 1: L-Aspartate => Iminoaspartate. L-Aspartate + Oxygen <=> Iminoaspartate + Hydrogen peroxide (R00481, EC 1.4.3.16). Catalysed by L-aspartate oxidase: Nitsa_0423.
Step 2: Iminoaspartate => Quinolinate. Quinolinate + 2 H2O + Orthophosphate <=> Iminoaspartate + Glycerone phosphate (R04292, EC 2.5.1.72). Catalysed by quinolinate synthase: Nitsa_1905.
Step 3: Quinolinate => Nicotinate D-ribonucleotide. Nicotinate D-ribonucleotide + Diphosphate + CO2 <=> Quinolinate + 5-Phospho-alpha-D-ribose 1-diphosphate (R03348, EC 2.4.2.19). Catalysed by nicotinate-nucleotide pyrophosphorylase (carboxylating): Nitsa_1904.
Step 4: Nicotinate D-ribonucleotide <=> Deamino-NAD+. ATP + Nicotinate D-ribonucleotide <=> Diphosphate + Deamino-NAD+ (R03005, EC 2.7.7.18). Catalysed by nicotinate-nucleotide adenylyltransferase: Nitsa_0186.
Step 5: Deamino-NAD+ => NAD+. ATP + Deamino-NAD+ + L-Glutamine + H2O <=> AMP + Diphosphate + NAD+ + L-Glutamate (R00257, EC 6.3.5.1). Catalysed by NAD+ synthase (glutamine-hydrolysing): Nitsa_0910.

Further reactions
- Nicotinate D-ribonucleotide => Nicotinate D-ribonucleoside. Nicotinate D-ribonucleotide + H2O <=> Nicotinate D-ribonucleoside + Orthophosphate (R03346, EC 3.1.3.5). Catalysed by 5'-nucleotidase: Nitsa_0530; 5'/3'-nucleotidase: 5'-nucleotidase (Nitsa_1015).
- Nicotinamide D-ribonucleotide <=> NAD+. ATP + Nicotinamide D-ribonucleotide <=> Diphosphate + NAD+ (R00137, EC 2.7.7.18). Catalysed by nicotinate-nucleotide adenylyltransferase: Nitsa_0186.
- NAD+ => NADP+. ATP + NAD+ <=> ADP + NADP+ (R00104, EC 2.7.1.23). Catalysed by NAD+ kinase: Nitsa_1138.
- NAD+ => Nicotinamide. NAD+ + Histone N6-acetyl-L-lysine + H2O <=> Nicotinamide + Histone-L-lysine + O-Acetyl-ADP-ribose + H+ (R10633, EC 2.3.1.286). Catalysed by NAD-dependent protein deacetylase/lipoamidase: Nitsa_0870.
- NAD+ => Nicotinamide. NAD+ + Protein N6-acetyl-L-lysine + H2O <=> Nicotinamide + Protein lysine + O-Acetyl-ADP-ribose + H+ (R10634, EC 2.3.1.286). Catalysed by NAD-dependent protein deacetylase/lipoamidase: Nitsa_0870.
- Nicotinamide D-ribonucleotide => Nicotinate D-ribonucleotide. Nicotinamide D-ribonucleotide + H2O <=> Nicotinate D-ribonucleotide + Ammonia (R02322, EC 3.5.1.42). Catalysed by nicotinamide-nucleotide amidase: Nitsa_0626.
- Nicotinamide D-ribonucleotide => Nicotinamide-beta-riboside. Nicotinamide D-ribonucleotide + H2O <=> Nicotinamide-beta-riboside + Orthophosphate (R02323, EC 3.1.3.5). Catalysed by 5'-nucleotidase: Nitsa_0530; 5'/3'-nucleotidase: 5'-nucleotidase.

Modules complete in this genome
- NAD biosynthesis, aspartate => quinolinate => NAD (M00115)
